EMBL GEMs Psychrilyobacter atlanticus DSM 19335: Alternate Carbon Metabolism
Organism: Psychrilyobacter atlanticus DSM 19335
68 reactions and 60 genes.
The model file names no subsystems; reactions are grouped by the subsystem or pathway that their identifiers have in BiGG, VMH, KEGG or MetaCyc, so a group may be only a fragment of its pathway.

- (S)-Propane-1,2-diol [extracellular space] ⇌ (S)-Propane-1,2-diol [cytosol]. S-Propane-1,2-diol facilitated transport, no gene assigned.
- H+ + L-Lactaldehyde + NADH ⇌ (S)-Propane-1,2-diol + NAD+ in the cytosol. Lacaldehyde reductase (S-propane-1,2-diol forming) (EC 1.1.1.77), encoded by WP_028855685.1 or WP_028857672.1.
- H2O + 2-Hydroxyhepta-2-4-dienedioate → 2,4-Dihydroxyhept-2-enedioate in the cytosol. 2hh24dd hydratase, no gene assigned.
- 2,4-Dihydroxyhept-2-enedioate → Pyruvate + Succinic semialdehyde in the cytosol. 2,4-dihydroxyhept-2-ene-1,7-dioic acid aldolase (EC 4.1.2.52), no gene assigned.
- D-Ribulose 5-phosphate ⇌ D-Arabinose 5-phosphate in the cytosol. Arabinose-5-phosphate isomerase (EC 5.3.1.13), encoded by WP_037029355.1.
- Acetoacetate + Acetyl-CoA → Acetoacetyl-CoA + Acetate in the cytosol. Acetyl-CoA:acetoacetyl-CoA transferase (EC 2.8.3.8), encoded by WP_028855547.1 and WP_037029461.1.
- N-acetylmuramate 6-phosphate + H2O → N-Acetyl-D-glucosamine 6-phosphate + D-Lactate in the cytosol. N-acetylmuramate 6-phosphate hydrolase (EC 4.2.1.126), encoded by WP_028856330.1.
- N-Acetyl-D-glucosamine 6-phosphate + H2O → Acetate + D-Glucosamine 6-phosphate in the cytosol. N-acetylglucosamine-6-phosphate deacetylase (EC 3.5.1.25), encoded by WP_028855254.1.
- D-Glucosamine 6-phosphate + H2O → D-Fructose 6-phosphate + Ammonium in the cytosol. Glucosamine-6-phosphate deaminase (EC 3.5.99.6), encoded by WP_028855253.1 or WP_028857210.1.
- D-Fructose 6-phosphate + H2O → D-Fructose + Phosphate in the cytosol. D-fructose 6-phosphate phosphatase, encoded by WP_028856348.1.
- ATP + D-Fructose → ADP + D-Fructose 6-phosphate + H+ in the cytosol. Hexokinase (D-fructose:ATP) (EC 2.7.1.4), encoded by WP_028856494.1.
- D-Mannose 6-phosphate ⇌ D-Fructose 6-phosphate in the cytosol. Mannose-6-phosphate isomerase (EC 5.3.1.8), encoded by WP_037029324.1.
- Adenosine + H2O → Adenine + D-Ribose in the cytosol. Adenosine hydrolase (EC 3.2.2.8), encoded by WP_037029892.1.
- ATP + D-Ribose → ADP + H+ + Alpha-D-Ribose 5-phosphate in the cytosol. Ribokinase (EC 2.7.1.15), encoded by WP_028855161.1 or WP_028856227.1 or WP_028857075.1.
- Alpha-D-Ribose 1-phosphate ⇌ Alpha-D-Ribose 5-phosphate in the cytosol. Phosphopentomutase (EC 5.4.2, 5.4.2.2, 5.4.2.7), encoded by WP_028857202.1 or WP_051251698.1.
- H2O + Alpha-D-Ribose 5-phosphate → Phosphate + D-Ribose in the cytosol. Ribose 5-phosphate phosphatase, encoded by WP_028856348.1.
- Methanol + NAD+ ⇌ Formaldehyde + H+ + NADH in the cytosol. Alcohol dehydrogenase (methanol) (EC 1.1.1.244), encoded by WP_028857672.1.
- D-Glyceraldehyde + H+ + NADH ⇌ Glycerol + NAD+ in the cytosol. Alcohol dehydrogenase (glycerol) (EC 1.1.1.72), encoded by WP_028857672.1.
- ATP + Glycerol → ADP + Glycerol 3-phosphate + H+ in the cytosol. Glycerol kinase (EC 2.7.1.30), encoded by WP_028855010.1.
- Glycerol 3-phosphate + NADP+ ⇌ Dihydroxyacetone phosphate + H+ + NADPH in the cytosol. Glycerol-3-phosphate dehydrogenase (NADP) (EC 1.1.1.94), encoded by WP_028855652.1.
- Dihydroxyacetone phosphate + H2O → Dihydroxyacetone + Phosphate in the cytosol. Alkaline phosphatase (EC 3.1.3.2), encoded by WP_028855565.1.
- D-Tagatose 1,6-biphosphate ⇌ Dihydroxyacetone phosphate + Glyceraldehyde 3-phosphate in the cytosol. Tagatose-bisphosphate aldolase (EC 4.1.2.40), no gene assigned.
- Glycerol 3-phosphate + H2O → Glycerol + Phosphate in the cytosol. Glycerol-3-phosphatase (EC 3.1.3.21), encoded by WP_028856348.1.
- NAD+ + Butanol ⇌ Butanal + H+ + NADH in the cytosol. Alcohol dehydrogenase (butanol) (EC 1.1.1, 1.1.1.-), encoded by WP_028856865.1 or WP_028857672.1.
- Butanal + H2O + Ferredoxin (oxidized form 4:2) ⇌ Butyrate (n-C4:0) + 3 H+ + Ferredoxin (reduced form 4:2) in the cytosol. Butyraldehyde:ferredoxin oxidoreductase, encoded by WP_028855287.1.
- Acetyl-CoA + Butyrate (n-C4:0) → Acetate + Butanoyl-CoA in the cytosol. Acetyl-CoA:butyrate-CoA transferase (EC 2.8.3.8), encoded by WP_028855547.1 and WP_037029461.1.
- Butanoyl-CoA + FAD + H2O + NAD+ → Acetoacetyl-CoA + FADH2 + H+ + NADH in the cytosol. Fatty acid oxidation (Butanoyl-CoA ), no gene assigned.
- 2-Oxobutanoate + CoA + Ferredoxin (oxidized form 4:2) ⇌ CO2 + H+ + Propanoyl-CoA + Ferredoxin (reduced form 4:2) in the cytosol. Pyruvate synthase, no gene assigned.
- (S)-3-Methyl-2-oxopentanoate + CoA + Ferredoxin (oxidized form 4:2) ⇌ CO2 + H+ + 2-Methylbutanoyl-CoA + Ferredoxin (reduced form 4:2) in the cytosol. 3-methyl-2-oxopentanoate dehydrogenase (ferredoxin), no gene assigned.
- Propanoyl-CoA + Succinate → Propionate (n-C3:0) + Succinyl-CoA in the cytosol. Propanoyl-CoA: succinate CoA-transferase (EC 2.8.3.1), encoded by WP_028855841.1.
- ATP + CoA + Propionate (n-C3:0) → ADP + Phosphate + Propanoyl-CoA in the cytosol. Acetate-CoA ligase (ADP-forming) (EC 6.2.1.13), no gene assigned.
- Phosphate + Propanoyl-CoA → CoA + Propanoyl phosphate in the cytosol. Phosphate acetyltransferase (EC 2.3.1.8), encoded by WP_028856448.1.
- ADP + Propanoyl phosphate ⇌ ATP + Propionate (n-C3:0) in the cytosol. Propionate kinase (EC 2.7.2.15), encoded by WP_028856447.1.
- D Arabinose ⇌ D-Ribulose in the cytosol. L-fucose isomerase (EC 5.3.1.3), encoded by WP_028855132.1.
- H2O + Cyclic diguanosine monophosphate → H+ + 5-Phosphoguanylyl(3->5)guanosine in the cytosol. 3,5-cyclic-nucleotide phosphodiesterase, encoded by WP_028855913.1 or WP_028857308.1 or WP_051251797.1 or WP_051251897.1 or WP_084140817.1 or WP_084140875.1 or WP_084140876.1.
- Cytidine + H2O → Cytosine + D-Ribose in the cytosol. Cytidine hydrolase (EC 3.2.2.8), encoded by WP_028855775.1 or WP_037029892.1.
- ATP + Deoxyribose → 2-Deoxy-D-ribose 5-phosphate + ADP + H+ in the cytosol. Deoxyribokinase (EC 2.7.1.15), encoded by WP_028855161.1.
- 2-Deoxy-D-ribose 5-phosphate → Acetaldehyde + Glyceraldehyde 3-phosphate in the cytosol. Deoxyribose-phosphate aldolase (EC 4.1.2.4), encoded by WP_028855273.1.
- Acetaldehyde + H2O + Ferredoxin (oxidized form 4:2) → Acetate + 3 H+ + Ferredoxin (reduced form 4:2) in the cytosol. Acetaldehyde:ferredoxin oxidoreductase, encoded by WP_028855287.1.
- 2-Deoxy-D-ribose 1-phosphate ⇌ 2-Deoxy-D-ribose 5-phosphate in the cytosol. Phosphopentomutase 2 (deoxyribose) (EC 5.4.2.7), encoded by WP_051251698.1.
- ATP + D-Fructose 1-phosphate → ADP + D-Fructose 1,6-bisphosphate + H+ in the cytosol. Fructose-1-phosphate kinase (EC 2.7.1.56), encoded by WP_028855905.1.
- Acetyl-CoA + Hexanoate (n-C6:0) → Acetate + Hexanoyl-CoA (n-C6:0CoA) in the cytosol. Acetyl-CoA:hexanoate-CoA transferase (EC 2.8.3.8), encoded by WP_028855547.1 and WP_037029461.1.
- Myo-Inositol + NADP+ ⇌ H+ + NADPH + 2-Inosose in the cytosol. Ketoinositol reductase, encoded by WP_028856778.1.
- H2O + Lactose → D-Galactose + D-Glucose in the cytosol. B-galactosidase (EC 3.2.1.23), encoded by WP_028855912.1 or WP_028856175.1.
- ATP + D-Galactose ⇌ ADP + Alpha-D-Galactose 1-phosphate + H+ in the cytosol. Galactokinase (EC 2.7.1.6), encoded by WP_028856322.1.
- H2O + Lactose → D-Galactose + D-Glucose in the periplasm. B-galactosidase (EC 3.2.1.23), no gene assigned.
- H2O + L-Lactaldehyde + NAD+ → 2 H+ + L-Lactate + NADH in the cytosol. Lactaldehyde dehydrogenase (EC 1.2.1.22), encoded by WP_028855840.1.
- 2-Oxobutanoate + CoA → Formate + Propanoyl-CoA in the cytosol. 2-Oxobutanoate formate lyase (EC 2.3.1.54), encoded by WP_028855915.1 or (WP_028855157.1 and WP_037030365.1) or (WP_028855914.1 and WP_028855915.1) or (WP_037029924.1 and WP_037030365.1).
- ATP + D-Tagatose 6-phosphate → ADP + H+ + D-Tagatose 1,6-biphosphate in the cytosol. Phosphofructokinase (EC 2.7.1.56), encoded by WP_028855149.1.
- 2-Phosphoglycolate + H2O → Glycolate + Phosphate in the cytosol. Phosphoglycolate phosphatase (EC 3.1.3.18), encoded by WP_028856263.1 or WP_028856897.1.
- D-Glucose 1-phosphate ⇌ D-Glucose 6-phosphate in the cytosol. Phosphoglucomutase (EC 5.4.2.5), encoded by WP_028855509.1 or WP_037029084.1.
- D-Mannose 1-phosphate ⇌ D-Mannose 6-phosphate in the cytosol. Phosphomannomutase (EC 5.4.2.8), encoded by WP_028855264.1.
- H2O + D-Mannose 6-phosphate → D-Mannose + Phosphate in the cytosol. Mannose 6-phosphate phosphatase, encoded by WP_028856348.1.
- ATP + D-Mannose → ADP + H+ + D-Mannose 6-phosphate in the cytosol. Hexokinase (D-mannose:ATP) (EC 2.7.1.7), no gene assigned.
- H2O + Propanal + Ferredoxin (oxidized form 4:2) → 3 H+ + Propionate (n-C3:0) + Ferredoxin (reduced form 4:2) in the cytosol. Propanal:ferredoxin oxidoreductase, encoded by WP_028855287.1.
- H2O + Sucrose → D-Fructose + D-Glucose in the cytosol. Sucrose hydrolyzing enzyme (EC 3.2.1.48), encoded by WP_028856327.1.
- H2O + Alpha,alpha'-Trehalose 6-phosphate → D-Glucose 6-phosphate + D-Glucose in the cytosol. Trehalose-6-phosphate hydrolase (EC 3.2.1.93), encoded by WP_028856327.1 or WP_028856354.1 or WP_028856358.1.
- UDPglucose ⇌ UDPgalactose in the cytosol. UDPglucose 4-epimerase (EC 5.1.3.2), encoded by WP_028856378.1 or WP_051251595.1.
- H2O + Uridine → D-Ribose + Uracil in the cytosol. Uridine hydrolase (EC 3.2.2.3), encoded by WP_028855775.1 or WP_037029892.1.
- Maltose + Maltotriose → D-Glucose + Maltotetraose in the cytosol. Amylomaltase (maltotriose) (EC 2.4.1.25), encoded by WP_028855592.1.
- Maltose + Maltotetraose → D-Glucose + Maltopentaose in the cytosol. Amylomaltase (maltotetraose) (EC 2.4.1.25), encoded by WP_028855592.1.
- Maltose + Maltopentaose → D-Glucose + Maltohexaose in the cytosol. Amylomaltase (maltopentaose) (EC 2.4.1.25), encoded by WP_028855592.1.
- Maltose + Maltohexaose → D-Glucose + Maltoheptaose in the cytosol. Amylomaltase (maltohexaose) (EC 2.4.1.25), encoded by WP_028855592.1.
- H2O + Maltoheptaose → D-Glucose + Maltohexaose in the cytosol. Maltodextrin glucosidase (maltoheptaose) (EC 3.2.1.20), encoded by WP_028856327.1.
- H2O + Maltohexaose → D-Glucose + Maltopentaose in the cytosol. Maltodextrin glucosidase (maltohexaose) (EC 3.2.1.20), encoded by WP_028856327.1.
- H2O + Maltopentaose → D-Glucose + Maltotetraose in the cytosol. Maltodextrin glucosidase (maltopentaose) (EC 3.2.1.74), encoded by WP_028856327.1.
- H2O + Maltotetraose → D-Glucose + Maltotriose in the cytosol. Maltodextrin glucosidase (maltotetraose), encoded by WP_028855507.1 or WP_028856327.1.
- H2O + Maltotriose → D-Glucose + Maltose in the cytosol. Maltodextrin glucosidase (maltotriose) (EC 3.2.1.20), encoded by WP_028855507.1 or WP_028856327.1.